MapMan bin: Solute transport > carrier-mediated transport > DMT superfamily > NST-TPT group > nucleotide sugar transporter (UTR1/5)
Species: Petunia axillaris
Database: MapMan bin assignment (PLAZA 5.0)
Identifier: 24.2.1.1.5
Parent bin: Solute transport > carrier-mediated transport > DMT superfamily > NST-TPT group

Genes assigned to this bin (5):
Peaxi162Scf00021g00313, Peaxi162Scf00026g02810, Peaxi162Scf00406g00132, Peaxi162Scf00620g00921, Peaxi162Scf01030g00013
